Organism: Cucumis sativus
Source: MapMan bin assignment (MapMan store resource 536)

Genes assigned to this bin (42):
csav3_1g013390, csav3_6g039210, csav3_5g013090, csav3_3g039430, csav3_3g006130, csav3_3g023620, csav3_2g036190, csav3_6g039780, csav3_6g016230, csav3_6g032430, csav3_5g026120, csav3_2g019440, csav3_3g037000, csav3_2g011990, csav3_3g006140, csav3_6g036590, csav3_3g004300, csav3_4g007770, csav3_2g002520, csav3_4g007160, csav3_3g039440, csav3_3g017610, csav3_7g024720, csav3_4g007870, csav3_6g040470,
csav3_3g035230, csav3_4g007990, csav3_1g031030, csav3_6g038990, csav3_7g024170, csav3_1g007700, csav3_3g038310, csav3_3g037060, csav3_7g024140, csav3_6g039200, csav3_1g013750, csav3_3g026680, csav3_6g014800, csav3_3g037020, csav3_2g031730, csav3_7g032840, csav3_5g034920

MapMan bin: Solute transport > primary active transport > ABC superfamily > ABC2 family > subfamily ABCG transporter
Identifier: 24.1.3.2.2
Parent bin: Solute transport > primary active transport > ABC superfamily > ABC2 family
